One subsystem of Path2Models BMID000000140317, a genome-scale metabolic model of Equus caballus: 39 reactions and 51 genes.
The model assigns no subsystems; reactions are grouped by the KEGG pathway of their KEGG reaction, so a group may be only a fragment of its pathway. Arrows are two-way because the pipeline did not curate directions.

- acetoacetate + succinyl-CoA(5-) ⇌ acetoacetyl-CoA(4-) + succinate(2-) in the intracellular. succinyl-CoA:acetoacetate CoA-transferase (EC 2.8.3.5), encoded by LOC100054330 or OXCT1.
- CoA + acetoacetyl-CoA(4-) ⇌ 2 acetyl-CoA(4-) in the intracellular. Acetyl-CoA:acetyl-CoA C-acetyltransferase (EC 2.3.1.16, 2.3.1.9), encoded by ACAT2 or ACAT1.
- H(+) + CoA + (3S)-3-hydroxy-3-methylglutaryl-CoA(5-) ⇌ acetoacetyl-CoA(4-) + H2O + acetyl-CoA(4-) in the intracellular. acetyl-CoA:acetoacetyl-CoA C-acetyltransferase (thioester-hydrolysing, carboxymethyl-forming) (EC 2.3.3.10, 4.1.3.5), encoded by HMGCS2 or HMGCS1.
- acetoacetate + acetyl-CoA(4-) ⇌ (3S)-3-hydroxy-3-methylglutaryl-CoA(5-) in the intracellular. (S)-3-hydroxy-3-methylglutaryl-CoA acetoacetate-lyase (acetyl-CoA-forming) (EC 4.1.3.4), encoded by HMGCL.
- H2O + 3-methylglutaconyl-CoA ⇌ (3S)-3-hydroxy-3-methylglutaryl-CoA(5-) in the intracellular. (S)-3-Hydroxy-3-methylglutaryl-CoA hydro-lyase (trans-3-methylglutaconyl-CoA-forming) (EC 4.2.1.18), encoded by AUH.
- CoA + 2-methylacetoacetyl-CoA(4-) ⇌ acetyl-CoA(4-) + propionyl-CoA(4-) in the intracellular. acetyl-CoA:propanoyl-CoA 2-C-acetyltransferase (EC 2.3.1.16, 2.3.1.9), encoded by ACAA1 or ACAA2 or HADHB.
- H(+) + (S)-methylmalonyl-CoA(5-) + ADP + phosphate ⇌ ATP + bicarbonate + propionyl-CoA(4-) in the intracellular. Propanoyl-CoA:carbon-dioxide ligase (ADP-forming) (EC 6.4.1.3), encoded by PCCA or PCCB.
- H(+) + ADP + phosphate + 3-methylglutaconyl-CoA ⇌ ATP + 3-methylbut-2-enoyl-CoA + bicarbonate in the intracellular. 3-Methylcrotonoyl-CoA:carbon-dioxide ligase (ADP-forming) (EC 6.4.1.4), encoded by MCCC1 or MCCC2.
- H2O + 3-methylbut-2-enoyl-CoA ⇌ 3-hydroxyisovaleryl-CoA in the intracellular. 3-Hydroxyisopentyl-CoA hydro-lyase (EC 4.2.1.17), encoded by ECHS1 or EHHADH or HADHA.
- H(+) + isovaleryl-CoA + FAD ⇌ H(+) + FADH2 + 3-methylbut-2-enoyl-CoA in the intracellular. 3-methylbutanoyl-CoA:(acceptor) 2,3-oxidoreductase (EC 1.3.8.4, 1.3.8.7, 1.3.99.10, 1.3.99.3), encoded by IVD or ACADM.
- CoA + NAD(+) + (S)-methylmalonate semialdehyde ⇌ NADH(2-) + CO(2) + propionyl-CoA(4-) in the intracellular. (S)-Methylmalonate semialdehyde:NAD+ oxidoreductase (CoA-propanoylating) (EC 1.2.1.27), encoded by ALDH6A1.
- 2 H(+) + (S)-3-methyl-2-oxovalerate + Thiamine diphosphate ⇌ CO(2) + 2-Methyl-1-hydroxybutyl-TPP in the intracellular. R07603 (EC 1.2.4.4), encoded by BCKDHB or BCKDHA.
- H(+) + [Dihydrolipoyllysine-residue (2-methylpropanoyl)transferase] S-(2-methylbutanoyl)dihydrolipoyllysine + Thiamine diphosphate ⇌ 2-Methyl-1-hydroxybutyl-TPP + Enzyme N6-(lipoyl)lysine in the intracellular. R07604 (EC 1.2.4.4), encoded by BCKDHB or BCKDHA.
- H(+) + NADH(2-) + Enzyme N6-(lipoyl)lysine ⇌ dihydrolipoylprotein + NAD(+) in the intracellular. enzyme N6-(dihydrolipoyl)lysine:NAD+ oxidoreductase (EC 1.8.1.4), encoded by DLD or OGDHL or DLST or OGDH.
- dihydrolipoylprotein + 2-methylbutanoyl-CoA ⇌ CoA + [Dihydrolipoyllysine-residue (2-methylpropanoyl)transferase] S-(2-methylbutanoyl)dihydrolipoyllysine in the intracellular. (S)-2-methylbutanoyl-CoA:enzyme N6-(dihydrolipoyl)lysine S-(2-methylbutanoyl)transferase (EC 2.3.1.168), encoded by DBT.
- dihydrolipoylprotein + isobutyryl-CoA ⇌ CoA + [Dihydrolipoyllysine-residue (2-methylpropanoyl)transferase] S-(2-methylpropanoyl)dihydrolipoyllysine in the intracellular. 2-methylpropanoyl-CoA:enzyme N6-(dihydrolipoyl)lysine S-(2-methylpropanoyl)transferase (EC 2.3.1.168), encoded by DBT.
- H(+) + [Dihydrolipoyllysine-residue (2-methylpropanoyl)transferase] S-(2-methylpropanoyl)dihydrolipoyllysine + Thiamine diphosphate ⇌ 2-Methyl-1-hydroxypropyl-TPP + Enzyme N6-(lipoyl)lysine in the intracellular. R07600 (EC 1.2.4.4), encoded by BCKDHB or BCKDHA.
- 2 H(+) + 3-methyl-2-oxobutanoate + Thiamine diphosphate ⇌ CO(2) + 2-Methyl-1-hydroxypropyl-TPP in the intracellular. R07599 (EC 1.2.4.4), encoded by BCKDHB or BCKDHA.
- 2 H(+) + 4-methyl-2-oxopentanoate + Thiamine diphosphate ⇌ CO(2) + 3-Methyl-1-hydroxybutyl-TPP in the intracellular. R07601 (EC 1.2.4.4), encoded by BCKDHB or BCKDHA.
- H(+) + [Dihydrolipoyllysine-residue (2-methylpropanoyl)transferase] S-(3-methylbutanoyl)dihydrolipoyllysine + Thiamine diphosphate ⇌ 3-Methyl-1-hydroxybutyl-TPP + Enzyme N6-(lipoyl)lysine in the intracellular. R07602 (EC 1.2.4.4), encoded by BCKDHB or BCKDHA.
- dihydrolipoylprotein + isovaleryl-CoA ⇌ CoA + [Dihydrolipoyllysine-residue (2-methylpropanoyl)transferase] S-(3-methylbutanoyl)dihydrolipoyllysine in the intracellular. 3-methylbutanoyl-CoA:enzyme N6-(dihydrolipoyl)lysine S-(3-methylbutanoyl)transferase (EC 2.3.1.168), encoded by DBT.
- 3-hydroxy-2-isobutyrate + NAD(+) ⇌ H(+) + NADH(2-) + (S)-methylmalonate semialdehyde in the intracellular. 3-Hydroxy-2-methylpropanoate:NAD+ oxidoreductase (EC 1.1.1.31, 1.1.1.35), encoded by EHHADH or HADH or HIBADH.
- H2O + dioxygen + (S)-methylmalonate semialdehyde ⇌ H(+) + methylmalonate(2-) + hydrogen peroxide in the intracellular. (S)-Methylmalonate semialdehyde:oxygen oxidoreductase (EC 1.2.3.1), encoded by AOX4 or AOX1 or LOC100146423.
- H2O + NAD(+) + (S)-methylmalonate semialdehyde ⇌ 2 H(+) + NADH(2-) + methylmalonate(2-) in the intracellular. (S)-Methylmalonate semialdehyde:NAD+ oxidoreductase (EC 1.2.1.3), encoded by ALDH1B1 or ALDH2 or ALDH9A1 or ALDH7A1 or ALDH3A2.
- H(+) + NADH(2-) + 2-methylacetoacetyl-CoA(4-) ⇌ (2S,3S)-3-hydroxy-2-methylbutanoyl-CoA(4-) + NAD(+) in the intracellular. (2S,3S)-3-hydroxy-2-methylbutanoyl-CoA:NAD+ oxidoreductase (EC 1.1.1.178, 1.1.1.35), encoded by HSD17B10 or EHHADH or HADH.
- H2O + 2-methylbut-2-enoyl-CoA ⇌ (2S,3S)-3-hydroxy-2-methylbutanoyl-CoA(4-) in the intracellular. (2S,3S)-3-Hydroxy-2-methylbutanoyl-CoA hydro-liase (EC 4.2.1.17), encoded by ECHS1 or EHHADH or HADHA.
- H(+) + NADH(2-) + NH4(+) + 4-methyl-2-oxopentanoate ⇌ L-leucine zwitterion + H2O + NAD(+) in the intracellular. L-leucine:NAD+ oxidoreductase (deaminating) (EC 1.4.1.9), encoded by BCAT2 or BCAT1.
- 4-methyl-2-oxopentanoate + L-glutamate ⇌ L-leucine zwitterion + 2-oxoglutarate in the intracellular. L-Leucine:2-oxoglutarate aminotransferase (EC 2.6.1.42, 2.6.1.6, 2.6.1.67), encoded by BCAT2 or BCAT1.
- 3-methyl-2-oxobutanoate + L-glutamate ⇌ L-valine zwitterion + 2-oxoglutarate in the intracellular. L-Valine:2-oxoglutarate aminotransferase (EC 2.6.1.42, 2.6.1.6), encoded by BCAT2 or BCAT1.
- 2-oxoglutarate + L-isoleucine zwitterion ⇌ (S)-3-methyl-2-oxovalerate + L-glutamate in the intracellular. L-Isoleucine:2-oxoglutarate aminotransferase (EC 2.6.1.42, 2.6.1.67), encoded by BCAT2 or BCAT1 or LOC100055246 or LOC100147151 or IL4I1.
- H2O + L-isoleucine zwitterion + dioxygen ⇌ NH4(+) + hydrogen peroxide + (S)-3-methyl-2-oxovalerate in the intracellular. L-Isoleucine:oxygen oxidoreductase (deaminating) (EC 1.4.3.2), encoded by LOC100055246 or LOC100147151 or IL4I1 or BCAT2 or BCAT1.
- H(+) + NADH(2-) + NH4(+) + 3-methyl-2-oxobutanoate ⇌ L-valine zwitterion + H2O + NAD(+) in the intracellular. L-Valine:NAD+ oxidoreductase(deaminating) (EC 1.4.1.23, 1.4.1.9), encoded by BCAT2 or BCAT1.
- 2-oxoglutarate + (S)-3-aminoisobutyric acid zwitterion ⇌ L-glutamate + (S)-methylmalonate semialdehyde in the intracellular. L-3-amino-isobutanoate:2-oxoglutarate aminotransferase (EC 2.6.1.22), encoded by ABAT.
- AH2 + methacrylyl-CoA ⇌ isobutyryl-CoA + an oxidized electron acceptor in the intracellular. 2-methylpropanoyl-CoA:(acceptor) 2,3-oxidoreductase (EC 1.3.8.1, 1.3.8.7, 1.3.99.-, 1.3.99.12), encoded by ACADSB or ACADM or ACADS or ACAD8.
- AH2 + 2-methylbut-2-enoyl-CoA ⇌ 2-methylbutanoyl-CoA + an oxidized electron acceptor in the intracellular. (S)-2-methylbutanoyl-CoA:acceptor 2,3-oxidoreductase (EC 1.3.8.1, 1.3.8.7, 1.3.99.12, 1.3.99.2, 1.3.99.3), encoded by ACADSB or ACADM or ACADS.
- succinyl-CoA(5-) ⇌ (R)-methylmalonyl-CoA(5-) in the intracellular. (R)-Methylmalonyl-CoA CoA-carbonylmutase (EC 5.4.99.2), encoded by MMUT.
- (R)-methylmalonyl-CoA(5-) ⇌ (S)-methylmalonyl-CoA(5-) in the intracellular. Methylmalonyl-CoA epimerase (EC 5.1.99.1), encoded by MCEE.
- H2O + methacrylyl-CoA ⇌ (S)-3-hydroxyisobutyryl-CoA in the intracellular. (S)-3-Hydroxyisobutyryl-CoA hydro-lyase (EC 4.2.1.17), encoded by ECHS1 or EHHADH or HADHA.
- H2O + (S)-3-hydroxyisobutyryl-CoA ⇌ H(+) + CoA + 3-hydroxy-2-isobutyrate in the intracellular. (S)-3-Hydroxyisobutyryl-CoA hydrolase (EC 3.1.2.4), encoded by HIBCH.

Subsystem: Valine, leucine and isoleucine degradation